# Chromatin organisation > nucleosome remodeling

Organism: Quercus lobata
Source: MapMan bin assignment (PLAZA 5.0)

Chromatin organisation > nucleosome remodeling > SWI/SNF chromatin remodeling complexes (31):
AN3, ARP7, BRM, BSH, CHC1, G2484-1, LFR, LOC115953135, LOC115954855, LOC115954867, LOC115959483, LOC115963387, LOC115964083, LOC115965697, LOC115969642, LOC115974647, LOC115976301, LOC115976992, LOC115992716, LOC115994058, LUG, QL06p007127, QL09p020516, QL09p020526, QL10p002118,
QL10p002155, QL11p043332, QL11p043340, QL12p011773, SWI3B, SWI3C

Chromatin organisation > nucleosome remodeling > ISWI chromatin remodeling complexes (20):
LOC115965630, LOC115968302, LOC115975801, LOC115975824, LOC115980073, LOC115989789, LOC115994783, QL01p018031, QL04p082212, QL05p001473, QL05p001749, QL08p040227, QL09p051234, QL10p014593, QL10p022421, QL10p038974, QL11p007061, QL11p050254, QL12p030938, QL93p0284_0007

Chromatin organisation > nucleosome remodeling > INO80 chromatin remodeling complex (9):
ARP5, ARP8, LOC115950690, LOC115980059, QL05p049523, QL07p003748, QL11p052022, QL11p052248, QL12p019533

Chromatin organisation > nucleosome remodeling > SWR1 chromatin remodeling complex (13):
SWC2, QL07p023509, TAF14, QL01p011839, LOC115970013, MBD9, QL11p041834, QL03p061451, SEF, LOC115955508, ARP4, LOC115994764, LOC115967465

Chromatin organisation > nucleosome remodeling > ALC1 chromatin remodeling complex (1):
QL04p034775

Chromatin organisation > nucleosome remodeling > ETL1 chromatin remodeling complex (1):
- QL03p041208

Chromatin organisation > nucleosome remodeling > CHD chromatin remodeling activities (3):
CHR5 QL11p013542 LOC115974878

Chromatin organisation > nucleosome remodeling > other chromatin remodeling activities (17):
CHR24, CHR8, LOC115986364, LOC115986438, LOC115988319, LOC115993802, QL01p000485, QL01p000579, QL03p029602, QL07p012138, QL08p039603, QL08p065069, QL08p065080, QL09p044755, QL10p041836, RAD5, RAD54

Identifier: 12.4
Parent bin: Chromatin organisation
Child terms with annotated genes: Chromatin organisation > nucleosome remodeling > SWI/SNF chromatin remodeling complexes (31); Chromatin organisation > nucleosome remodeling > ISWI chromatin remodeling complexes (20); Chromatin organisation > nucleosome remodeling > INO80 chromatin remodeling complex (9); Chromatin organisation > nucleosome remodeling > SWR1 chromatin remodeling complex (13); Chromatin organisation > nucleosome remodeling > ALC1 chromatin remodeling complex (1); Chromatin organisation > nucleosome remodeling > ETL1 chromatin remodeling complex (1); Chromatin organisation > nucleosome remodeling > CHD chromatin remodeling activities (3); Chromatin organisation > nucleosome remodeling > other chromatin remodeling activities (17)
